# Carbohydrate metabolism > gluconeogenesis > pyruvate orthophosphate dikinase activity

Organism: Solanum tuberosum
Source: MapMan bin assignment (PLAZA 5.0)

Carbohydrate metabolism > gluconeogenesis > pyruvate orthophosphate dikinase activity > pyruvate orthophosphate dikinase (1):
- LOC102593774 (pyruvate, phosphate dikinase, chloroplastic)

Carbohydrate metabolism > gluconeogenesis > pyruvate orthophosphate dikinase activity > regulatory pyruvate orthophosphate dikinase kinase (1):
- LOC102594017 (pyruvate, phosphate dikinase regulatory protein 1, chloroplastic)

Identifier: 3.10.2
Parent bin: Carbohydrate metabolism > gluconeogenesis
Child terms with annotated genes: Carbohydrate metabolism > gluconeogenesis > pyruvate orthophosphate dikinase activity > pyruvate orthophosphate dikinase (1); Carbohydrate metabolism > gluconeogenesis > pyruvate orthophosphate dikinase activity > regulatory pyruvate orthophosphate dikinase kinase (1)
